Tricarboxylic acid cycle in Corynebacterium hindlerae

Class: Carbohydrate metabolism. Proteins placed by automatic annotation (unreviewed entries).

Sub-pathway: (S)-malate from fumarate
Step 1 of 1: fumarate hydratase (EC 4.2.1.2). Genes: fumC (HW450_02840, A0A7G5FGF2)
  (S)-malate = fumarate + H2O [RHEA:12460]

Sub-pathway: oxaloacetate from (S)-malate (quinone route)
Step 1 of 1: malate dehydrogenase (quinone) (EC 1.1.5.4). Genes: mqo (HW450_01940, A0A7G5FFZ2)
  (S)-malate + a quinone = a quinol + oxaloacetate [RHEA:46012]

Sub-pathway: isocitrate from oxaloacetate
Step 1 of 2: citrate synthase (unknown stereospecificity) (EC 2.3.3.16); citrate (Si)-synthase (EC 2.3.3.1). Genes: HW450_03740 (A0A7G5FGW5), HW450_04575 (A0A7G5FHA6)
  oxaloacetate + acetyl-CoA + H2O = citrate + CoA + H(+) [RHEA:16845]
Step 2 of 2: aconitate hydratase (EC 4.2.1.3); 2-methylisocitrate dehydratase (EC 4.2.1.99). Genes: HW450_00805 (A0A7G5FFE5)
  citrate = D-threo-isocitrate [RHEA:10336]
  (2S,3R)-3-hydroxybutane-1,2,3-tricarboxylate = 2-methyl-cis-aconitate + H2O [RHEA:17941]

Sub-pathway: succinyl-CoA from 2-oxoglutarate (dehydrogenase route)
Step 1 of 1: dihydrolipoyllysine-residue succinyltransferase (EC 2.3.1.61); oxoglutarate dehydrogenase (succinyl-transferring) (EC 1.2.4.2). Genes: HW450_11985 (A0A7G5FEJ4)
  N(6)-[(R)-dihydrolipoyl]-L-lysyl-[protein] + succinyl-CoA = N(6)-[(R)-S(8)-succinyldihydrolipoyl]-L-lysyl-[protein] + CoA [RHEA:15213]
  N(6)-[(R)-lipoyl]-L-lysyl-[protein] + 2-oxoglutarate + H(+) = N(6)-[(R)-S(8)-succinyldihydrolipoyl]-L-lysyl-[protein] + CO2 [RHEA:12188]

Sub-pathway: succinate from succinyl-CoA (ligase route)
Step 1 of 1: succinate--CoA ligase (ADP-forming) (EC 6.2.1.5); succinate--CoA ligase (GDP-forming) (EC 6.2.1.4). Genes: sucD (HW450_04030, A0A7G5FH08), sucC (HW450_04035, A0A7G5FH09)
  succinate + ATP + CoA = succinyl-CoA + ADP + phosphate [RHEA:17661]
  GTP + succinate + CoA = succinyl-CoA + GDP + phosphate [RHEA:22120]
